Organism: Homo sapiens

Predicted complexes listed under this subunit:
[this subunit], HSPB9 [hu.MAP3]
NQO2, [this subunit], HSPB9 [hu.MAP3]

Subunit: PARS2